Pathway: Biosynthesis of various plant secondary metabolites - Actibacterium sp. EMB200-NS6
KEGG pathway con00999
Organism: Actibacterium sp. EMB200-NS6 (Prokaryotes > Bacteria > Alphaproteobacteria > Actibacterium)
Derived from the reference map by orthology, which does not show that the pathway is active here.
Only part of this genome's gene assignments is listed here.
Class: Metabolism > Biosynthesis of other secondary metabolites

Reactions:
L-Methionine => S-Adenosyl-L-methionine. Orthophosphate + Diphosphate + S-Adenosyl-L-methionine <=> ATP + L-Methionine + H2O (R00177, EC 2.5.1.6). Catalysed by S-adenosylmethionine synthetase: TQ29_03725, TQ29_13225.
3-Dehydroshikimate => 3,5-Dehydroshikimate. 3-Dehydroshikimate + NADP+ <=> 3,5-Dehydroshikimate + NADPH + H+ (R12885, EC 1.1.1.25). Catalysed by shikimate dehydrogenase: TQ29_00170.
